# Taurine and hypotaurine metabolism - Roseimaritima multifibrata
KEGG pathway rml00430
Organism: Roseimaritima multifibrata (Prokaryotes > Bacteria > Planctomycetota > Roseimaritima)
Projected from a reference pathway through KEGG orthologs, so not all of it need apply to this organism.
Class: Metabolism > Metabolism of other amino acids

Phosphate acetyltransferase-acetate kinase pathway, acetyl-CoA => acetate (module M00579, complete in this genome):
(1) Acetyl-CoA <=> Acetyl phosphate. Acetyl-CoA + Orthophosphate <=> CoA + Acetyl phosphate (R00230, EC 2.3.1.8). Catalysed by putative phosphotransacetylase: pduL (FF011L_15590).
(2) Acetyl phosphate <=> Acetate. ATP + Acetate <=> ADP + Acetyl phosphate (R00315, EC 2.7.2.1). Catalysed by acetate kinase: ackA_1 (FF011L_15560), ackA_2 (FF011L_27480).

Further reactions:
- L-Cysteate => Taurine. L-Cysteate <=> Taurine + CO2 (R01682, EC 4.1.1.15). Catalysed by glutamate decarboxylase: gadB (FF011L_48390).
- Taurine => 5-L-Glutamyl-taurine. (5-L-Glutamyl)-peptide + Taurine <=> Peptide + 5-L-Glutamyl-taurine (R01687, EC 2.3.2.2). Catalysed by gamma-glutamyltranspeptidase / glutathione hydrolase: ggt (FF011L_19280).
- 3-Sulfino-L-alanine => Hypotaurine. 3-Sulfino-L-alanine <=> Hypotaurine + CO2 (R02466, EC 4.1.1.15). Catalysed by glutamate decarboxylase: gadB.

Modules complete in this genome:
- Phosphate acetyltransferase-acetate kinase pathway, acetyl-CoA => acetate (M00579)
